Protein modification > cysteine disulfide formation > chloroplast > thiol-disulfide oxidoreductase (LTO1)
Brassica napus, MapMan bin assignment (PLAZA 5.0)

Identifier: 18.12.2.1
Parent bin: Protein modification > cysteine disulfide formation > chloroplast

Genes assigned to this bin (4):
- C03p80880
- A08p21710
- A01p02950
- C01p03300
